Vitamin B6 metabolism in Staphylococcus haemolyticus R1P1
Subsystem of AGORA2 Staphylococcus haemolyticus R1P1, a genome-scale metabolic model of Staphylococcus haemolyticus R1P1, version 2.01. It holds 6 reactions and 8 genes.

reaction | equation | compartment | EC | gene rule | PMID
4-Hydroxy-L-threonine synthase | Water + O-Phospho-4-hydroxy-L-threonine -> 4-Hydroxy-L-threonine + hydrogenphosphate | cytosol | 4.2.3.1 | O5S_RS0106475 or thrC [WP_011275868.1] | -
Erythronate 4-phosphate (4per) dehydrogenase | 4-Phospho-D-erythronate + Nicotinamide adenine dinucleotide <-> proton + Nicotinamide adenine dinucleotide - reduced + 2-Oxo-3-hydroxy-4-phosphobutanoate | cytosol | 1.1.1.290 | 1134914.3.2145_4.peg | -
Pyridoxine biosynthesis glutamine amidotransferase | Glyceraldehyde 3-phosphate + L-glutamine + D-ribulose 5-phosphate(2-) -> L-glutamate + 3 Water + proton + hydrogenphosphate + Pyridoxal 5-phosphate | cytosol | 2.4.2.- | O5S_RS0110530 or O5S_RS0110535 | -
Pyridoxamine Kinase | ATP + Pyridoxamine -> ADP + proton + Pyridoxamine 5-phosphate | cytosol | 2.7.1.35 | thrB [WP_016931071.1] or O5S_RS0106480 | -
Pyridoxal Kinase | ATP + Pyridoxal -> ADP + proton + Pyridoxal 5-phosphate | cytosol | 2.7.1.35 | 1134914.3.815_12.peg | -
Pyridoxine Kinase | ATP + Pyridoxine -> ADP + proton + Pyridoxine 5-phosphate | cytosol | 2.7.1.35 | O5S_RS0106480 or thrB [WP_016931071.1] | -